# Nucleotide excision repair - Aquiluna sp. KACHI24
KEGG pathway aqk03420
Organism: Aquiluna sp. KACHI24 (Prokaryotes > Bacteria > Actinomycetota > Aquiluna)
Genes are placed on KEGG's reference pathway by orthology. The organism may not use every step.
Only part of this genome's gene assignments is listed here.
Class: Genetic Information Processing > Replication and repair

Nucleotide excision repair (NER) is a mechanism to recognize and repair bulky DNA damage caused by compounds, environmental carcinogens, and exposure to UV-light. In humans hereditary defects in the NER pathway are linked to at least three diseases: xeroderma pigmentosum (XP), Cockayne syndrome (CS), and trichothiodystrophy (TTD). The repair of damaged DNA involves at least 30 polypeptides within two different sub-pathways of NER known as transcription-coupled repair (TCR-NER) and global genome repair (GGR-NER). TCR refers to the expedited repair of lesions located in the actively transcribed strand of genes by RNA polymerase II (RNAP II). In GGR-NER the first step of damage recognition involves XPC-hHR23B complex together with XPE complex (in prokaryotes, uvrAB complex). The following steps of GGR-NER and TCR-NER are similar.

## Genes
ligA1 (AKACHI_08230): DNA ligase 1 [K01972; EC 6.5.1.2]
AKACHI_06070: DNA polymerase [K02335; EC 2.7.7.7]
AKACHI_02190: DNA helicase [K03657; EC 5.6.2.4]
AKACHI_03600: ATP-dependent DNA helicase [K03657; EC 5.6.2.4]
AKACHI_03620: hypothetical protein [K03657; EC 5.6.2.4]
uvrA (AKACHI_06030): UvrABC system protein A [K03701]
uvrB (AKACHI_06040): UvrABC system protein B [K03702]
uvrC (AKACHI_06020): UvrABC system protein C [K03703]
mfd (AKACHI_09620): transcription-repair-coupling factor [K03723; EC 5.6.2.4]
AKACHI_09910: helicase [K10843; EC 5.6.2.4]
